MapMan bin: Phytohormone action > abscisic acid > biosynthesis > zeaxanthin epoxidase (ABA1)
Species: Spirodela polyrhiza
Database: MapMan bin assignment (PLAZA 5.0)
Identifier: 11.1.1.1
Parent bin: Phytohormone action > abscisic acid > biosynthesis

Genes assigned to this bin (1):
- Spipo4G0008800
